Organism: Paramagnetospirillum magneticum AMB-1. Proteins placed by automatic annotation (unreviewed entries).

Sub-pathway: dUMP from dCTP (dUTP route)
Step 2 of 2: dUTP diphosphatase (EC 3.6.1.23). Genes: dut (amb0201, Q2WAX0)
  dUTP + H2O = dUMP + diphosphate + H(+) [RHEA:10248]

Pathway: dUMP biosynthesis (pyrimidine metabolism) in Paramagnetospirillum magneticum AMB-1.
